Organism: Actinidia chinensis
Source: PlantRegMap
Method: promoter scan with the factor's binding motif, no further support

Genes with the motif in their promoter (619):
Achn161711, Achn354381, Achn268521, Achn255981, Achn044401, Achn098721, Achn225631, Achn367271, Achn091361, Achn015501, Achn277221, Achn366041, Achn067611, Achn134061, Achn169401, Achn351021, Achn178071, Achn166181, Achn032581, Achn260761, Achn382111, Achn317661, Achn307271, Achn224361, Achn307921,
Achn086541, Achn134501, Achn150871, Achn323971, Achn244481, Achn206791, Achn342451, Achn179501, Achn358861, Achn004441, Achn151141, Achn242371, Achn096351, Achn217521, Achn082041, Achn020191, Achn266591, Achn007921, Achn009571, Achn113541, Achn329011, Achn160051, Achn236001, Achn264391, Achn109801,
Achn068011, Achn311701, Achn139941, Achn018081, Achn026011, Achn337691, Achn329341, Achn323201, Achn383141, Achn207091, Achn184501, Achn024761, Achn298891, Achn100701, Achn262051, Achn206231, Achn033801, Achn095261, Achn278901, Achn293791, Achn368351, Achn190121, Achn184431, Achn334581, Achn229321,
Achn002871, Achn078011, Achn038131, Achn211291, Achn353541, Achn095191, Achn297611, Achn335991, Achn238321, Achn361191, Achn015421, Achn098701, Achn042201, Achn350811, Achn011581, Achn143441, Achn119371, Achn087781, Achn097391, Achn291461, Achn143691, Achn270431, Achn222761, Achn214201, Achn001161,
Achn120711, Achn350501, Achn131221, Achn355191, Achn383551, Achn349321, Achn217721, Achn050151, Achn093691, Achn370641, Achn170941, Achn329351, Achn163461, Achn204241, Achn360391, Achn172171, Achn185891, Achn097231, Achn114431, Achn106701, Achn005131, Achn303261, Achn096461, Achn131101, Achn225691,
Achn277231, Achn034361, Achn139081, Achn317851, Achn345981, Achn306341, Achn149251, Achn064111, Achn136291, Achn078321, Achn351031, Achn081771, Achn105551, Achn193651, Achn247361, Achn028641, Achn019491, Achn181271, Achn365881, Achn283431, Achn004991, Achn198021, Achn265301, Achn114351, Achn147731,
Achn242431, Achn057111, Achn230391, Achn349961, Achn305111, Achn134881, Achn364681, Achn170871, Achn273461, Achn320611, Achn215561, Achn045021, Achn097461, Achn118881, Achn116681, Achn166791, Achn264081, Achn357431, Achn156251, Achn067771, Achn242201, Achn263821, Achn166501, Achn144941, Achn143121,
Achn327991, Achn316351, Achn020101, Achn078631, Achn015521, Achn336251, Achn231341, Achn275531, Achn351411, Achn291101, Achn382591, Achn281561, Achn184531, Achn120951, Achn200911, Achn126511, Achn124781, Achn352171, Achn034651, Achn062441, Achn216231, Achn215701, Achn333271, Achn228761, Achn296501,
Achn092431, Achn114181, Achn172121, Achn304531, Achn003491, Achn171681, Achn359791, Achn293251, Achn020441, Achn293871, Achn364231, Achn065351, Achn051591, Achn153911, Achn287581, Achn232981, Achn379621, Achn015461, Achn231481, Achn119131, Achn248291, Achn319751, Achn207601, Achn275941, Achn106611,
Achn236131, Achn078281, Achn194831, Achn200231, Achn363321, Achn032901, Achn072351, Achn116941, Achn277831, Achn184521, Achn264601, Achn216031, Achn376961, Achn381791, Achn092391, Achn342701, Achn141231, Achn326971, Achn040271, Achn029651, Achn364601, Achn135561, Achn303671, Achn377021, Achn142601,
Achn059701, Achn158651, Achn037071, Achn197331, Achn387031, Achn252411, Achn144501, Achn258951, Achn226711, Achn305211, Achn215191, Achn126011, Achn306171, Achn145821, Achn326591, Achn182851, Achn160411, Achn302571, Achn296541, Achn168311, Achn041561, Achn028691, Achn201271, Achn181671, Achn029701,
Achn301211, Achn117571, Achn027291, Achn150881, Achn162501, Achn113361, Achn386931, Achn364201, Achn322401, Achn122861, Achn124021, Achn188231, Achn054931, Achn152321, Achn384211, Achn041241, Achn006801, Achn261061, Achn317091, Achn195481, Achn323511, Achn169821, Achn053991, Achn223981, Achn039971,
Achn100291, Achn342481, Achn265311, Achn074341, Achn247581, Achn185881, Achn140931, Achn120131, Achn277461, Achn307421, Achn280951, Achn240111, Achn175721, Achn364701, Achn223121, Achn088101, Achn093261, Achn003751, Achn216581, Achn092731, Achn380991, Achn114621, Achn213351, Achn179881, Achn334021,
Achn200611, Achn263591, Achn299431, Achn020131, Achn211631, Achn277241, Achn381061, Achn383361, Achn371451, Achn290811, Achn076961, Achn007311, Achn202431, Achn205901, Achn088041, Achn116061, Achn348871, Achn062301, Achn254601, Achn182561, Achn047711, Achn268661, Achn067311, Achn147461, Achn113321,
Achn361661, Achn086711, Achn170361, Achn172041, Achn333771, Achn388771, Achn370091, Achn074631, Achn269221, Achn121661, Achn286471, Achn072711, Achn223461, Achn143161, Achn309991, Achn387531, Achn129131, Achn217941, Achn060821, Achn319881, Achn376881, Achn167541, Achn230741, Achn165141, Achn147711,
Achn035841, Achn321081, Achn341671, Achn374501, Achn298451, Achn155661, Achn036891, Achn338111, Achn311321, Achn330041, Achn080621, Achn074091, Achn005761, Achn258421, Achn145971, Achn282711, Achn315791, Achn172401, Achn390871, Achn362751, Achn265001, Achn207151, Achn291571, Achn115931, Achn110781,
Achn113831, Achn206741, Achn248411, Achn283581, Achn023301, Achn318961, Achn239901, Achn336291, Achn057871, Achn126481, Achn083061, Achn080361, Achn325901, Achn279821, Achn218561, Achn033181, Achn097741, Achn345631, Achn024171, Achn268561, Achn316411, Achn003831, Achn289141, Achn073711, Achn378171,
Achn171481, Achn297751, Achn287591, Achn176721, Achn008381, Achn119481, Achn067931, Achn107701, Achn003671, Achn317081, Achn367881, Achn182821, Achn076081, Achn273081, Achn299191, Achn067441, Achn144291, Achn092311, Achn290761, Achn133441, Achn267271, Achn100771, Achn339501, Achn132311, Achn175371,
Achn300571, Achn313321, Achn283971, Achn146011, Achn357491, Achn341211, Achn035231, Achn223471, Achn238671, Achn002941, Achn365201, Achn084381, Achn239011, Achn244061, Achn330491, Achn325761, Achn150241, Achn182581, Achn124871, Achn347311, Achn202061, Achn292861, Achn068351, Achn085351, Achn156771,
Achn046421, Achn101281, Achn213101, Achn117231, Achn260911, Achn195221, Achn120071, Achn322271, Achn348491, Achn068171, Achn367981, Achn154591, Achn144751, Achn258671, Achn329091, Achn151511, Achn017181, Achn126851, Achn128851, Achn059451, Achn149091, Achn316951, Achn213241, Achn080281, Achn305361,
Achn195851, Achn237211, Achn044121, Achn195911, Achn389411, Achn277161, Achn207911, Achn307371, Achn190951, Achn122541, Achn353171, Achn206071, Achn179251, Achn083341, Achn071531, Achn203051, Achn159901, Achn153731, Achn186001, Achn140261, Achn237411, Achn273411, Achn161611, Achn177881, Achn009521,
Achn186701, Achn324211, Achn276851, Achn360811, Achn094041, Achn106941, Achn099731, Achn047811, Achn284451, Achn060411, Achn100231, Achn004091, Achn315801, Achn314911, Achn120981, Achn200721, Achn169291, Achn332601, Achn069851, Achn144581, Achn235201, Achn265121, Achn172221, Achn165071, Achn102061,
Achn334681, Achn224801, Achn109241, Achn381671, Achn108511, Achn069321, Achn105341, Achn380101, Achn041481, Achn085361, Achn102481, Achn024431, Achn148321, Achn130381, Achn329581, Achn000801, Achn123261, Achn359151, Achn268281, Achn281071, Achn128751, Achn070941, Achn082661, Achn314851, Achn007231,
Achn008091, Achn129711, Achn092541, Achn151071, Achn016481, Achn080441, Achn329491, Achn238791, Achn222461, Achn312441, Achn337661, Achn087111, Achn018411, Achn182901, Achn294381, Achn307491, Achn302391, Achn062851, Achn176181, Achn174511, Achn264071, Achn344881, Achn243961, Achn068561, Achn279731,
Achn354831, Achn269161, Achn030931, Achn211331, Achn297521, Achn287491, Achn231171, Achn202971, Achn048371, Achn268061, Achn295861, Achn388801, Achn177241, Achn072681, Achn376391, Achn379101, Achn099621, Achn164101, Achn011821

Regulon: Achn288481 targets
